Purine and Pyrimidine Biosynthesis in Desulfobacter vibrioformis DSM 8776
Subsystem of EMBL GEMs Desulfobacter vibrioformis DSM 8776, a genome-scale metabolic model of Desulfobacter vibrioformis DSM 8776. It holds 21 reactions and 21 genes.
The model file names no subsystems; reactions are grouped by the subsystem or pathway that their identifiers have in BiGG, VMH, KEGG or MetaCyc, so a group may be only a fragment of its pathway.

- L-Aspartate + GTP + IMP → N6-(1,2-Dicarboxyethyl)-AMP + GDP + 2 H+ + Phosphate in the cytosol. Adenylosuccinate synthase (EC 6.3.4.4), encoded by WP_035237692.1.
- N6-(1,2-Dicarboxyethyl)-AMP ⇌ AMP + Fumarate in the cytosol. Adenylsuccinate lyase (EC 4.3.2.2), encoded by WP_035238967.1.
- (S)-2-[5-Amino-1-(5-phospho-D-ribosyl)imidazole-4-carboxamido]succinate ⇌ 5-Amino-1-(5-Phospho-D-ribosyl)imidazole-4-carboxamide + Fumarate in the cytosol. Adenylosuccinate lyase (EC 4.3.2.2), encoded by WP_035238967.1.
- 10-Formyltetrahydrofolate + 5-Amino-1-(5-Phospho-D-ribosyl)imidazole-4-carboxamide ⇌ 5-Formamido-1-(5-phospho-D-ribosyl)imidazole-4-carboxamide + 5,6,7,8-Tetrahydrofolate in the cytosol. Phosphoribosylaminoimidazolecarboxamide formyltransferase (EC 2.1.2.3), encoded by WP_035237404.1.
- H2O + IMP ⇌ 5-Formamido-1-(5-phospho-D-ribosyl)imidazole-4-carboxamide in the cytosol. IMP cyclohydrolase (EC 3.5.4.10), encoded by WP_035237404.1.
- 10-Formyltetrahydrofolate + N1-(5-Phospho-D-ribosyl)glycinamide ⇌ N2-Formyl-N1-(5-phospho-D-ribosyl)glycinamide + H+ + 5,6,7,8-Tetrahydrofolate in the cytosol. Phosphoribosylglycinamide formyltransferase (EC 2.1.2.2), encoded by WP_035235833.1.
- ATP + N2-Formyl-N1-(5-phospho-D-ribosyl)glycinamide + L-Glutamine + H2O → ADP + 2-(Formamido)-N1-(5-phospho-D-ribosyl)acetamidine + L-Glutamate + H+ + Phosphate in the cytosol. Phosphoribosylformylglycinamidine synthase (EC 6.3.5.3), encoded by WP_035236828.1 and WP_035236830.1.
- ATP + 2-(Formamido)-N1-(5-phospho-D-ribosyl)acetamidine → ADP + 5-amino-1-(5-phospho-D-ribosyl)imidazole + 2 H+ + Phosphate in the cytosol. Phosphoribosylaminoimidazole synthase (EC 6.3.3.1), encoded by WP_035241321.1.
- 5-amino-1-(5-phospho-D-ribosyl)imidazole + ATP + Bicarbonate → 5-phosphoribosyl-5-carboxyaminoimidazole + ADP + H+ + Phosphate in the cytosol. Phosphoribosylaminoimidazole carboxylase (EC 6.3.4.18), encoded by WP_035240752.1.
- 5-amino-1-(5-phospho-D-ribosyl)imidazole-4-carboxylate ⇌ 5-phosphoribosyl-5-carboxyaminoimidazole in the cytosol. Phosphoribosylaminoimidazole carboxylase (mutase rxn) (EC 5.4.99.18), encoded by WP_035240752.1.
- L-Aspartate + Carbamoyl phosphate → N-Carbamoyl-L-aspartate + H+ + Phosphate in the cytosol. Aspartate carbamoyltransferase (EC 2.1.3.2), encoded by WP_035239749.1.
- (S)-Dihydroorotate + H2O ⇌ N-Carbamoyl-L-aspartate + H+ in the cytosol. Dihydroorotase (EC 3.5.2.3), encoded by WP_035239745.1.
- ATP + L-Glutamine + H2O + UTP → ADP + CTP + L-Glutamate + 2 H+ + Phosphate in the cytosol. CTP synthase (glutamine) (EC 6.3.4.2), encoded by WP_035236771.1.
- H2O + IMP + Nicotinamide adenine dinucleotide → H+ + Nicotinamide adenine dinucleotide - reduced + Xanthosine 5'-phosphate in the cytosol. IMP dehydrogenase (EC 1.1.1.205), encoded by WP_035236906.1 or WP_035237382.1.
- ATP + Ammonium + Xanthosine 5'-phosphate → AMP + GMP + 2 H+ + Diphosphate in the cytosol. GMP synthase (EC 6.3.5.2), encoded by WP_035236441.1 or WP_035237380.1 or WP_035242515.1.
- ATP + L-Glutamine + H2O + Xanthosine 5'-phosphate → AMP + L-Glutamate + GMP + 2 H+ + Diphosphate in the cytosol. GMP synthase (EC 6.3.5.2), encoded by WP_035236441.1 or WP_035237380.1 or WP_035242515.1.
- H+ + Orotidine 5'-phosphate → CO2 + UMP in the cytosol. Orotidine-5'-phosphate decarboxylase (EC 4.1.1.23), encoded by WP_035235677.1.
- Orotidine 5'-phosphate + Diphosphate ⇌ Orotate + 5-Phospho-alpha-D-ribose 1-diphosphate in the cytosol. Orotate phosphoribosyltransferase (EC 2.4.2.10), encoded by WP_035240447.1.
- L-Glutamine + H2O + 5-Phospho-alpha-D-ribose 1-diphosphate → L-Glutamate + Diphosphate + 5-Phospho-beta-D-ribosylamine in the cytosol. Glutamine phosphoribosyldiphosphate amidotransferase (EC 2.4.2.14), encoded by WP_051957837.1.
- ATP + Glycine + 5-Phospho-beta-D-ribosylamine ⇌ ADP + N1-(5-Phospho-D-ribosyl)glycinamide + H+ + Phosphate in the cytosol. Phosphoribosylglycinamide synthase (EC 6.3.4.13), encoded by WP_035236499.1.
- 5-amino-1-(5-phospho-D-ribosyl)imidazole-4-carboxylate + L-Aspartate + ATP → (S)-2-[5-Amino-1-(5-phospho-D-ribosyl)imidazole-4-carboxamido]succinate + ADP + H+ + Phosphate in the cytosol. Phosphoribosylaminoimidazolesuccinocarboxamide synthase (EC 6.3.2.6), encoded by WP_035238621.1.

Genes: WP_035238967.1, WP_035237692.1, WP_035237404.1, WP_035240752.1, WP_035239749.1, WP_035236771.1, WP_035239745.1, WP_035235833.1, WP_051957837.1, WP_035236441.1, WP_035237380.1, WP_035242515.1, WP_035236906.1, WP_035237382.1, WP_035235677.1, WP_035240447.1, WP_035236499.1, WP_035241321.1, WP_035238621.1, WP_035236828.1, WP_035236830.1